Organism: Roseospira goensis. Proteins placed by automatic annotation (unreviewed entries).

Sub-pathway: heme O from protoheme
Step 1 of 1: heme o synthase (EC 2.5.1.141). Genes: ctaB (GGD88_002915, A0A7W6S1U1)
  heme b + (2E,6E)-farnesyl diphosphate + H2O = Fe(II)-heme o + diphosphate [RHEA:28070]

Pathway: heme O biosynthesis (porphyrin-containing compound metabolism) in Roseospira goensis.
